Target: A6J9P6
Organism: Rattus norvegicus (translated from human by orthology)
Evidence: text mining, prediction, high-throughput screens or automatic expansion of pathway diagrams; not curated as such by hand
Identifier: A6J9P6

Text-mined or predicted regulation:
1. Esr1 regulates transcription of A6J9P6 [HTRIdb, PAZAR, DoRothEA confidence D; PMID 18414489]
2. Transcription factors without a cited paper, each regulates transcription of A6J9P6: Foxa1, Gata2, Tfap2c [PAZAR, DoRothEA confidence D]; Tal1 [ARACNe-GTEx, PAZAR, DoRothEA confidence D]